MapMan bin: RNA processing > pre-mRNA splicing > spliceosome-associated non-snRNP MOS4-associated complex (MAC) > core components
Species: Solanum tuberosum
Database: MapMan bin assignment (PLAZA 5.0)
Identifier: 16.2.5.1
Parent bin: RNA processing > pre-mRNA splicing > spliceosome-associated non-snRNP MOS4-associated complex (MAC)
Child terms with annotated genes: RNA processing > pre-mRNA splicing > spliceosome-associated non-snRNP MOS4-associated complex (MAC) > core components > component MOS4 (1); RNA processing > pre-mRNA splicing > spliceosome-associated non-snRNP MOS4-associated complex (MAC) > core components > component CDC5/MAC1 (1); RNA processing > pre-mRNA splicing > spliceosome-associated non-snRNP MOS4-associated complex (MAC) > core components > component PRL1/MAC2 (1); RNA processing > pre-mRNA splicing > spliceosome-associated non-snRNP MOS4-associated complex (MAC) > core components > component MAC3 (2)

RNA processing > pre-mRNA splicing > spliceosome-associated non-snRNP MOS4-associated complex (MAC) > core components > component MOS4 (1):
LOC102605698

RNA processing > pre-mRNA splicing > spliceosome-associated non-snRNP MOS4-associated complex (MAC) > core components > component CDC5/MAC1 (1):
- LOC102589616 (cell division cycle 5-like protein)

RNA processing > pre-mRNA splicing > spliceosome-associated non-snRNP MOS4-associated complex (MAC) > core components > component PRL1/MAC2 (1):
- LOC102583474 (protein pleiotropic regulatory locus 1-like)

RNA processing > pre-mRNA splicing > spliceosome-associated non-snRNP MOS4-associated complex (MAC) > core components > component MAC3 (2):
LOC102600710, PGSC0003DMG400029342
